One subsystem of EMBL GEMs Acinetobacter nectaris CIP 110549, a genome-scale metabolic model of Acinetobacter nectaris CIP 110549: 12 reactions and 10 genes.
The model file names no subsystems; reactions are grouped by the subsystem or pathway that their identifiers have in BiGG, VMH, KEGG or MetaCyc, so a group may be only a fragment of its pathway.

- CoA + S Succinyldihydrolipoamide => Succinyl-CoA + Dihydrolipoamide in the cytosol. Oxoglutarate dehydrogenase (dihydrolipoamide S-succinyltransferase) (EC 2.3.1.61), encoded by WP_023272503.1.
- 2-Demethylmenaquinol 8 + Fumarate => 2-Demethylmenaquinone 8 + Succinate in the cytosol. Fumarate reductase (EC 1.3.99.1), no gene assigned.
- Fumarate + H2O <=> L-Malate in the cytosol. Fumarase (EC 4.2.1.2), encoded by WP_023272039.1 or WP_023272780.1.
- L-Malate + NAD+ <=> H+ + NADH + Oxaloacetate in the cytosol. Malate dehydrogenase (EC 1.1.1.37), encoded by WP_023273357.1.
- Acetyl-CoA + H2O + Oxaloacetate => Citrate + CoA + H+ in the cytosol. Citrate synthase (EC 2.3.3.3), encoded by WP_023272509.1.
- Citrate <=> Isocitrate in the cytosol. Aconitase (EC 4.2.1.3), encoded by WP_023272262.1.
- Cis-Aconitate + H2O <=> Isocitrate in the cytosol. Aconitase (half-reaction B, Isocitrate hydro-lyase) (EC 4.2.1.3), encoded by WP_023272262.1.
- Isocitrate + NADP+ <=> 2-Oxoglutarate + CO2 + NADPH in the cytosol. Isocitrate dehydrogenase (NADP) (EC 1.1.1.42), encoded by WP_023273841.1.
- 2-Oxoglutarate + CoA + NAD+ => CO2 + NADH + Succinyl-CoA in the cytosol. 2-Oxogluterate dehydrogenase (EC 2.3.1.61), encoded by WP_023272502.1 and WP_023272503.1 and WP_023272504.1.
- Citrate <=> Cis-Aconitate + H2O in the cytosol. Aconitase (half-reaction A, Citrate hydro-lyase) (EC 4.2.1.3), encoded by WP_023272262.1.
- L-Malate + Ubiquinone-8 => Oxaloacetate + Ubiquinol-8 in the cytosol. Malate dehydrogenase (ubiquinone 8 as acceptor), encoded by WP_023274031.1.
- L-Malate + Menaquinone 8 => Menaquinol 8 + Oxaloacetate in the cytosol. Malate dehydrogenase (menaquinone 8 as acceptor), encoded by WP_023274031.1.

Genes: WP_023272262.1, WP_023272503.1, WP_023272502.1, WP_023272504.1, WP_023272509.1, WP_023272039.1, WP_023272780.1, WP_023273841.1, WP_023273357.1, WP_023274031.1

Subsystem: Citric Acid Cycle